Organism: Fonsecaea pedrosoi CBS 271.37. Proteins placed by automatic annotation (unreviewed entries).

Sub-pathway: phosphatidylethanolamine from CDP-diacylglycerol
Step 1 of 2: CDP-diacylglycerol--serine O-phosphatidyltransferase (EC 2.7.8.8). Genes: Z517_11517 (A0A0D2EK11)
  a CDP-1,2-diacyl-sn-glycerol + L-serine = a 1,2-diacyl-sn-glycero-3-phospho-L-serine + CMP + H(+) [RHEA:16913]
Step 2 of 2: phosphatidylserine decarboxylase (EC 4.1.1.65). Genes: PSD1 (Z517_04670, A0A0D2HAQ4), PSD2 (Z517_03659, A0A0D2HIZ7)
  a 1,2-diacyl-sn-glycero-3-phospho-L-serine + H(+) = a 1,2-diacyl-sn-glycero-3-phosphoethanolamine + CO2 [RHEA:20828]

Not placed at a step:
Other members. Genes: Z517_12277 (A0A0D2EIX8), Z517_01116 (A0A0D2HMN6)

Pathway: phosphatidylethanolamine biosynthesis (phospholipid metabolism) in Fonsecaea pedrosoi CBS 271.37.
